MapMan bin: Coenzyme metabolism > phylloquinone biosynthesis > 2-phytyl-1,4-naphthoquinone methyltransferase (MenG)
Species: Spirodela polyrhiza
Database: MapMan bin assignment (MapMan store resource 545)
Identifier: 7.14.8
Parent bin: Coenzyme metabolism > phylloquinone biosynthesis

Genes assigned to this bin (1):
- spipo8g0057100
